# Protein homeostasis > protein quality control > smallHsp holdase chaperone activities > class-C-II protein

Organism: Lolium perenne
Source: MapMan bin assignment (PLAZA 5.0)

Genes assigned to this bin (3):
- V3.Lp_chr3_0G8650
- V3.Lp_chr3_0G8662
- V3.Lp_chr3_0G8668

Identifier: 19.1.8.2
Parent bin: Protein homeostasis > protein quality control > smallHsp holdase chaperone activities
